L-lysine biosynthesis via DAP pathway in Rubrivivax gelatinosus IL144

Class: Amino-acid biosynthesis. Proteins placed by automatic annotation (unreviewed entries).

Sub-pathway: (S)-tetrahydrodipicolinate from L-aspartate
Step 1 of 4: aspartate kinase (EC 2.7.2.4). Genes: lysC (RGE_31600, I0HU12)
  L-aspartate + ATP = 4-phospho-L-aspartate + ADP [RHEA:23776]
Step 2 of 4: aspartate-semialdehyde dehydrogenase (EC 1.2.1.11). Genes: asd (RGE_12500, I0HNK4)
  L-aspartate 4-semialdehyde + phosphate + NADP(+) = 4-phospho-L-aspartate + NADPH + H(+) [RHEA:24284]
Step 3 of 4: 4-hydroxy-tetrahydrodipicolinate synthase (EC 4.3.3.7). Genes: dapA (RGE_34810, I0HUY3)
  L-aspartate 4-semialdehyde + pyruvate = (2S,4S)-4-hydroxy-2,3,4,5-tetrahydrodipicolinate + H2O + H(+) [RHEA:34171]
Step 4 of 4: 4-hydroxy-tetrahydrodipicolinate reductase (EC 1.17.1.8). Genes: dapB (RGE_45130, I0HXW2)
  (S)-2,3,4,5-tetrahydrodipicolinate + NAD(+) + H2O = (2S,4S)-4-hydroxy-2,3,4,5-tetrahydrodipicolinate + NADH + H(+) [RHEA:35323]
  (S)-2,3,4,5-tetrahydrodipicolinate + NADP(+) + H2O = (2S,4S)-4-hydroxy-2,3,4,5-tetrahydrodipicolinate + NADPH + H(+) [RHEA:35331]

Sub-pathway: LL-2,6-diaminopimelate from (S)-tetrahydrodipicolinate (succinylase route)
Step 1 of 3: 2,3,4,5-tetrahydropyridine-2,6-dicarboxylate N-succinyltransferase (EC 2.3.1.117). Genes: dapD (RGE_24050, I0HRV9)
  (S)-2,3,4,5-tetrahydrodipicolinate + succinyl-CoA + H2O = (S)-2-succinylamino-6-oxoheptanedioate + CoA [RHEA:17325]
Step 3 of 3: succinyl-diaminopimelate desuccinylase (EC 3.5.1.18). Genes: dapE (RGE_24030, I0HRV7)
  N-succinyl-(2S,6S)-2,6-diaminopimelate + H2O = (2S,6S)-2,6-diaminopimelate + succinate [RHEA:22608]

Sub-pathway: DL-2,6-diaminopimelate from LL-2,6-diaminopimelate
Step 1 of 1: diaminopimelate epimerase (EC 5.1.1.7). Genes: dapF (RGE_05120, I0HLH0)
  (2S,6S)-2,6-diaminopimelate = meso-2,6-diaminopimelate [RHEA:15393]

Sub-pathway: L-lysine from DL-2,6-diaminopimelate
Step 1 of 1: diaminopimelate decarboxylase (EC 4.1.1.20). Genes: lysA (RGE_08130, I0HMB9)
  meso-2,6-diaminopimelate + H(+) = L-lysine + CO2 [RHEA:15101]
